Purine nucleoside salvage in Solemya pervernicosa gill symbiont

Class: Purine metabolism. Proteins placed by automatic annotation (unreviewed entries).

Member: S-methyl-5'-thioinosine phosphorylase (EC 2.4.2.44). Genes: BOW53_01560 (A0A1T2LAB0)
  S-methyl-5'-thioinosine + phosphate = 5-(methylsulfanyl)-alpha-D-ribose 1-phosphate + hypoxanthine [RHEA:30643]
